A KEGG organism pathway
Organism: Sphingopyxis alaskensis (Prokaryotes > Bacteria > Alphaproteobacteria > Sphingopyxis)
The steps and any description are KEGG's general ones. This genome's genes are matched to them by orthology.

Reactions:
- di-trans,poly-cis-Undecaprenyl diphosphate => di-trans,poly-cis-Undecaprenyl phosphate. di-trans,poly-cis-Undecaprenyl diphosphate + H2O <=> di-trans,poly-cis-Undecaprenyl phosphate + Orthophosphate (R05627, EC 3.6.1.27). Catalysed by undecaprenyl-diphosphatase: Sala_2137.

Name of this pathway: Teichoic acid biosynthesis - Sphingopyxis alaskensis
KEGG pathway sal00552
Class: Metabolism > Glycan biosynthesis and metabolism
